A KEGG organism pathway
Organism: Bergeyella porcorum (Prokaryotes > Bacteria > Bacteroidota > Bergeyella)
The steps and any description are KEGG's general ones. This genome's genes are matched to them by orthology.

## Reactions
* Malonyl-[acp] methyl ester => 3-Ketoglutaryl-[acp] methyl ester. Malonyl-[acp] methyl ester + Malonyl-[acyl-carrier protein] <=> 3-Ketoglutaryl-[acp] methyl ester + CO2 + Acyl-carrier protein (R10115, EC 2.3.1.179). Catalysed by 3-oxoacyl-[acyl-carrier-protein] synthase II: fabF (BPO_0929).
* Glutaryl-[acp] methyl ester => 3-Ketopimeloyl-[acp] methyl ester. Glutaryl-[acp] methyl ester + Malonyl-[acyl-carrier protein] <=> 3-Ketopimeloyl-[acp] methyl ester + CO2 + Acyl-carrier protein (R10119, EC 2.3.1.179). Catalysed by 3-oxoacyl-[acyl-carrier-protein] synthase II: fabF.
* Biotin => Biotinyl-5'-AMP. ATP + Biotin <=> Diphosphate + Biotinyl-5'-AMP (R01074, EC 6.3.4.15). Catalysed by BirA family transcriptional regulator, biotin operon repressor / biotin---[acetyl-CoA-carboxylase] ligase: birA (BPO_1277).
* Biotinyl-5'-AMP => Holo-[carboxylase]. Biotinyl-5'-AMP + Apo-[carboxylase] <=> AMP + Holo-[carboxylase] (R05145, EC 6.3.4.15). Catalysed by BirA family transcriptional regulator, biotin operon repressor / biotin---[acetyl-CoA-carboxylase] ligase: birA.

The pathway described above: Biotin metabolism - Bergeyella porcorum
KEGG pathway bpor00780
Class: Metabolism > Metabolism of cofactors and vitamins
